Organism: Thiocapsa rosea. Proteins placed by automatic annotation (unreviewed entries).

Member: tRNA (guanine(46)-N(7))-methyltransferase (EC 2.1.1.33). Genes: trmB (BDD21_1299, A0A495V5R1)
  guanosine(46) in tRNA + S-adenosyl-L-methionine = N(7)-methylguanosine(46) in tRNA + S-adenosyl-L-homocysteine [RHEA:42708]

Pathway: N(7)-methylguanine-tRNA biosynthesis (trna modification) in Thiocapsa rosea.
